Organism: Nesterenkonia xinjiangensis. Proteins placed by automatic annotation (unreviewed entries).

Sub-pathway: XMP from IMP
Step 1 of 1: IMP dehydrogenase (EC 1.1.1.205). Genes: guaB (HNR09_000690, A0A7Z0GJR4)
  IMP + NAD(+) + H2O = XMP + NADH + H(+) [RHEA:11708]

Pathway: XMP biosynthesis via de novo pathway (purine metabolism) in Nesterenkonia xinjiangensis.
